ABC transporters - Passer montanus (Eurasian tree sparrow)
KEGG pathway pmoa02010
Organism: Passer montanus (Eurasian tree sparrow) (Eukaryotes > Animals > Birds > Passeriformes)
Projected from a reference pathway through KEGG orthologs, so not all of it need apply to this organism.
Class: Environmental Information Processing > Membrane transport

The ATP-binding cassette (ABC) transporters form one of the largest known protein families, and are widespread in bacteria, archaea, and eukaryotes. They couple ATP hydrolysis to active transport of a wide variety of substrates such as ions, sugars, lipids, sterols, peptides, proteins, and drugs. The structure of a prokaryotic ABC transporter usually consists of three components; typically two integral membrane proteins each having six transmembrane segments, two peripheral proteins that bind and hydrolyze ATP, and a periplasmic (or lipoprotein) substrate-binding protein. Many of the genes for the three components form operons as in fact observed in many bacterial and archaeal genomes. On the other hand, in a typical eukaryotic ABC transporter, the membrane spanning protein and the ATP-binding protein are fused, forming a multi-domain protein with the membrane-spanning domain (MSD) and the nucleotide-binding domain (NBD).

Genes:
- ABCA7 (120495881): phospholipid-transporting ATPase ABCA7 [K05641]
- ABCA1 (120509438): phospholipid-transporting ATPase ABCA1 isoform X1 [K05641]
- ABCA2 (120507347): ATP-binding cassette sub-family [K05642]
- ABCA3 (120513060): ATP-binding cassette sub-family [K05643]
- ABCA4 (120510839): retinal-specific phospholipid-transporting ATPase ABCA4 [K05644]
- ABCA12 (120511481): ATP-binding cassette sub-family [K05646]
- ABCA13 (120504883): LOW QUALITY PROTEIN: ATP-binding cassette sub-family [K05647]
- ABCA5 (120505548): ATP-binding cassette sub-family [K05648]
- 120505583: ATP-binding cassette sub-family
- 120505609: ATP-binding cassette sub-family
- 120503661: antigen peptide transporter 1-like [K05653; EC 7.4.2.14]
- 120503659: antigen peptide transporter 2-like [K05654; EC 7.4.2.14]
- 120500643: mitochondrial potassium channel ATP-binding subunit-like [K05655]
- ABCB8 (120510539): mitochondrial potassium channel ATP-binding subunit [K05655]
- ABCB9 (120509682): ATP-binding cassette sub-family [K05656]
- ABCB10 (120501196): ATP-binding cassette sub-family [K05657]
- ABCB1 (120503061): ATP-dependent translocase ABCB1 [K05658; EC 7.6.2.2]
- ABCB5 (120501967): ATP-binding cassette sub-family [K05660]
- ABCB6 (120496668): ATP-binding cassette sub-family [K05661]
- ABCB7 (120512598): ATP-binding cassette sub-family [K05662]
- ABCB11 (120512896): bile salt export pump [K05664]
- ABCC1 (120512881): multidrug resistance-associated protein 1 [K05665; EC 7.6.2.3]
